EMBL GEMs Jiangella gansuensis DSM 44835: Reactions with no subsystem
Organism: Jiangella gansuensis DSM 44835
19 reactions and 10 genes.

- 4-Carboxymuconolactone => CO2 + H+ + 5-Oxo-4,5-dihydrofuran-2-acetate in the cytosol. 4 carboxymuconolactone decarboxylase (EC 4.1.1.44), no gene assigned.
- (S)-3-Hydroxydodecanoyl-CoA <=> H2O + Trans Dodec 2 enoyl CoA in the cytosol. 3 hydroxyacyl CoA dehydratase  3 hydroxydodecanoyl CoA, encoded by WP_051426395.1.
- Acetoacetyl-CoA + H+ + NADH <=> NAD+ + S 3 Hydroxybutyryl CoA in the cytosol. 3 hydroxyacyl CoA dehydrogenase  acetoacetyl CoA, encoded by WP_026875223.1.
- S 3 Hydroxybutyryl CoA <=> Crotonoyl-CoA + H2O in the cytosol. 3 hydroxyacyl CoA dehydratase  3 hydroxybutanoyl CoA, encoded by WP_051426395.1.
- (S)-2-Acetolactate + H+ + NADPH => (R)-2,3-Dihydroxy-3-methylbutanoate + NADP+ in the cytosol. Acetohydroxy acid isomeroreductase (EC 1.1.1.86), encoded by WP_026875409.1.
- 3-Oxohexanoyl-CoA + CoA => Acetyl-CoA + Butanoyl-CoA in the cytosol. 3-ketoacyl-CoA thiolase (EC 2.3.1.9), encoded by WP_026875964.1.
- Acetoacetyl-CoA + Acetyl-CoA + H2O => CoA + H+ + Hydroxymethylglutaryl CoA in the cytosol. Hydroxymethylglutaryl CoA synthase (ir) (EC 2.3.3.10), no gene assigned.
- 3-Oxooctanoyl-CoA + CoA => Acetyl-CoA + Hexanoyl-CoA (n-C6:0CoA) in the cytosol. 3-ketoacyl-CoA thiolase (EC 2.3.1.9), encoded by WP_026875964.1.
- 3-Oxodecanoyl-CoA + CoA => Acetyl-CoA + Octanoyl-CoA (n-C8:0CoA) in the cytosol. 3-ketoacyl-CoA thiolase (EC 2.3.1.9), encoded by WP_026875964.1.
- 3-Oxododecanoyl-CoA + CoA => Acetyl-CoA + Decanoyl-CoA (n-C10:0CoA) in the cytosol. 3-ketoacyl-CoA thiolase (EC 2.3.1.9), encoded by WP_026875964.1.
- 3-Oxotetradecanoyl-CoA + CoA => Acetyl-CoA + Dodecanoyl-CoA (n-C12:0CoA) in the cytosol. 3-ketoacyl-CoA thiolase (EC 2.3.1.9), encoded by WP_026875964.1.
- 3-Oxohexadecanoyl-CoA + CoA => Acetyl-CoA + Tetradecanoyl-CoA (n-C14:0CoA) in the cytosol. 3-ketoacyl-CoA thiolase (EC 2.3.1.9), encoded by WP_026875964.1.
- H+ + NADH + O2 => Hydrogen peroxide + NAD+ in the cytosol. NADH oxidase (EC 1.6.3.3), encoded by WP_026876683.1 and WP_084469711.1.
- 3-Phospho-D-glyceroyl phosphate + ADP <=> 3-Phospho-D-glycerate + ATP in the cytosol. Phosphoglycerate kinase, encoded by WP_026875720.1.
- 3-Phospho-D-glycerate <=> D-Glycerate 2-phosphate in the cytosol. Phosphoglycerate mutase (EC 5.4.2.12), encoded by WP_026876506.1.
- D-Glucose 6-phosphate + H2O => D-Glucose + Phosphate in the cytosol. PPGKr (EC 3.1.3.9), encoded by WP_026876902.1.
- 2 Reduced glutathione + S-Sulfo-L-cysteine <=> L-Cysteine + Oxidized glutathione + H+ + Sulfite in the cytosol. SCYSSL, no gene assigned.
- L-Cysteine + H+ + NADPH => L-Alanine + Hydrogen sulfide + NADP+ in the cytosol. Cysteine lyase (nadph), encoded by WP_084469731.1.
- 0.000215957 10-Formyltetrahydrofolate + 0.497466 L-Alanine + 0.000215957 S-Adenosyl-L-methionine + 0.286451 L-Arginine + 0.233442 L-Asparagine + 0.233442 L-Aspartate + 52.4155 ATP + 0.00504062 Calcium + 0.00504062 Chloride + 0.000557809 CoA + 9.68419e-05 Co2+ + 0.129292 CTP + 0.000686609 Cu2+ + 0.0886878 L-Cysteine + 0.0253397 DATP + 0.0261638 DCTP + 0.0261638 DGTP + 0.0253397 DTTP + 0.000215957 FAD + 0.00650293 Fe2+ + 0.00756142 Fe3+ + 0.254849 L-Glutamine + 0.254849 L-Glutamate + 0.59329 Glycine + 0.208303 GTP + 47.0666 H2O + 0.0917461 L-Histidine + 0.281354 L-Isoleucine + 0.189029 Potassium + 0.436303 L-Leucine + 0.332324 L-Lysine + 0.148832 L-Methionine + 0.00840103 Magnesium + 0.000215957 5,10-Methylenetetrahydrofolate + 0.000669178 Mn2+ + 9.68419e-05 Menaquinol 8 + 0.00177318 NAD+ + 0.000432883 NADP+ + 0.179414 L-Phenylalanine + 0.214074 L-Proline + 0.000215957 Pyridoxal 5'-phosphate + 0.000215957 Riboflavin + 0.208977 L-Serine + 0.004201 Sulfate + 0.000215957 5,6,7,8-Tetrahydrofolate + 0.000215957 Thiamine diphosphate + 0.245675 L-Threonine + 0.0550478 L-Tryptophan + 0.133541 L-Tyrosine + 0.0968419 Undecaprenyl-diphospho-N-acetylmuramoyl-(N-acetylglucosamine)-L-ala-D-glu-meso-2,6-diaminopimeloyl-D-ala-D-ala + 0.139553 UTP + 0.409798 L-Valine + 0.000330231 Zinc => 52.2462 ADP + 52.2462 H+ + 52.242 Phosphate + 0.749462 Diphosphate in the cytosol. Biomass reaction, no gene assigned.